Organism: Pseudarthrobacter siccitolerans. Proteins placed by automatic annotation (unreviewed entries).

Sub-pathway: AMP from ADP
Step 1 of 1: adenylate kinase (EC 2.7.4.3). Genes: adk (ARTSIC4J27_637, A0A024GY53), adk (ARTSIC4J27_1260, A0A024GZD8)
  AMP + ATP = 2 ADP [RHEA:12973]

Pathway: AMP biosynthesis via salvage pathway (purine metabolism) in Pseudarthrobacter siccitolerans.
